A KEGG organism pathway
Organism: Candidatus Thiothrix putei (Prokaryotes > Bacteria > other Gammaproteobacteria > Thiothrix)
Projected from a reference pathway through KEGG orthologs, so not all of it need apply to this organism.
Only part of this genome's gene assignments is listed here.

Reaction sequence 1 (genes listed for only part of it):
(1) Chorismate <=> 4-Hydroxybenzoate. Reaction R01302.
(2) 4-Hydroxybenzoate + all-trans-Polyprenyl diphosphate => 4-Hydroxy-3-polyprenylbenzoate. all-trans-Polyprenyl diphosphate + 4-Hydroxybenzoate <=> 4-Hydroxy-3-polyprenylbenzoate + Diphosphate (R05000, EC 2.5.1.39). Catalysed by 4-hydroxybenzoate polyprenyltransferase: ubiA (QJT81_00840).
(3) 4-Hydroxy-3-polyprenylbenzoate => 2-Polyprenylphenol. 2-Polyprenylphenol + CO2 <=> 4-Hydroxy-3-polyprenylbenzoate (R04985, EC 4.1.1.98). Catalysed by 4-hydroxy-3-polyprenylbenzoate decarboxylase: ubiD (QJT81_02765).
(4) 2-Polyprenylphenol => 2-Polyprenyl-6-hydroxyphenol. Reaction R08768.
(5) 2-Polyprenyl-6-hydroxyphenol => 2-Polyprenyl-6-methoxyphenol. 2-Polyprenyl-6-hydroxyphenol + S-Adenosyl-L-methionine <=> 2-Polyprenyl-6-methoxyphenol + S-Adenosyl-L-homocysteine (R08769, EC 2.1.1.222). Catalysed by 2-polyprenyl-6-hydroxyphenyl methylase / 3-demethylubiquinone-9 3-methyltransferase: ubiG (QJT81_13230).
(6) 2-Polyprenyl-6-methoxyphenol => 2-Methoxy-6-all-trans-polyprenyl-1,4-benzoquinol. 2-Polyprenyl-6-methoxyphenol + Oxygen <=> 2-Methoxy-6-all-trans-polyprenyl-1,4-benzoquinol + H2O (R12658, EC 1.14.13.-). Catalysed by 2-octaprenyl-6-methoxyphenol hydroxylase: ubiH (QJT81_17310).
(7) 2-Methoxy-6-all-trans-polyprenyl-1,4-benzoquinol => 5-Methoxy-2-methyl-3-(all-trans-polyprenyl)benzene-1,4-diol. S-Adenosyl-L-methionine + 2-Methoxy-6-all-trans-polyprenyl-1,4-benzoquinol <=> S-Adenosyl-L-homocysteine + 5-Methoxy-2-methyl-3-(all-trans-polyprenyl)benzene-1,4-diol (R09737, EC 2.1.1.201). Catalysed by demethylmenaquinone methyltransferase / 2-methoxy-6-polyprenyl-1,4-benzoquinol methylase: ubiE (QJT81_04870).
(8) 5-Methoxy-2-methyl-3-(all-trans-polyprenyl)benzene-1,4-diol => 3-Demethylubiquinol. Reaction R12067.
(9) 3-Demethylubiquinol => Ubiquinol. S-Adenosyl-L-methionine + 3-Demethylubiquinol <=> S-Adenosyl-L-homocysteine + Ubiquinol (R12657, EC 2.1.1.64). Catalysed by 2-polyprenyl-6-hydroxyphenyl methylase / 3-demethylubiquinone-9 3-methyltransferase: ubiG.

Further reactions:
  Demethylmenaquinol => Menaquinol. Demethylmenaquinol + S-Adenosyl-L-methionine <=> Menaquinol + S-Adenosyl-L-homocysteine (R09736, EC 2.1.1.163). Catalysed by demethylmenaquinone methyltransferase / 2-methoxy-6-polyprenyl-1,4-benzoquinol methylase: ubiE.
  Phylloquinone => Phylloquinol. Phylloquinone + NADH + H+ <=> Phylloquinol + NAD+ (R03816, EC 1.6.5.2). Catalysed by NAD(P)H dehydrogenase (quinone): wrbA (QJT81_16130).
  Menaquinone => Menaquinol. Menaquinone + H+ + NADH <=> Menaquinol + NAD+ (R02964, EC 1.6.5.2). Catalysed by NAD(P)H dehydrogenase (quinone): wrbA.
  2-Polyprenyl-6-methoxyphenol + Oxygen <=> 2-Polyprenyl-6-methoxy-1,4-benzoquinone + H2O (R08773, EC 1.14.13.-). Catalysed by 2-octaprenyl-6-methoxyphenol hydroxylase: ubiH.
  2-Polyprenyl-6-methoxy-1,4-benzoquinone + S-Adenosyl-L-methionine <=> 2-Polyprenyl-3-methyl-6-methoxy-1,4-benzoquinone + S-Adenosyl-L-homocysteine (R08774). Catalysed by demethylmenaquinone methyltransferase / 2-methoxy-6-polyprenyl-1,4-benzoquinol methylase: ubiE.

This pathway is Ubiquinone and other terpenoid-quinone biosynthesis - Candidatus Thiothrix putei.
KEGG pathway tput00130
Class: Metabolism > Metabolism of cofactors and vitamins

Modules complete in this genome:
  Ubiquinone biosynthesis, prokaryotes, chorismate (+ polyprenyl-PP) => ubiquinol (M00117)
